Alpha-ribazole biosynthesis in Pseudotamlana carrageenivorans

Class: Nucleoside biosynthesis. Proteins placed by automatic annotation (unreviewed entries).

Sub-pathway: alpha-ribazole from 5,6-dimethylbenzimidazole
Step 1 of 2: nicotinate-nucleotide--dimethylbenzimidazole phosphoribosyltransferase (EC 2.4.2.21). Genes: cobT (C1A40_01180, A0A2I7SE59)
  5,6-dimethylbenzimidazole + nicotinate beta-D-ribonucleotide = alpha-ribazole 5'-phosphate + nicotinate + H(+) [RHEA:11196]
